Kinesins

Organism: Drosophila melanogaster
Source: Reactome R-DME-983189; GO: microtubule-based movement (GO:0007018)

Inferred computationally, by protein orthology, from the curated human pathway; names of forms and residue numbers follow that pathway's proteins.

Evidence (PubMed): 20930137, 18626067, 19851335, 15479732

Part of: Factors involved in megakaryocyte development and platelet production

Steps (the source gives no order):

Reaction 1: Kinesin-3 is a dimer
Equation: 2 Kinesin-3 monomers -> Kinesin-3 dimers
Takes place in: cytosol
Where:
  Kinesin-3 monomers = any of KIF3A (Klp64D), KIF3B (Klp68D)
  Kinesin-3 dimers = any of KIF3A dimer, KIF3B dimer
  KIF3A dimer = complex of 2 KIF3A (Klp64D)
  KIF3B dimer = complex of 2 KIF3B (Klp68D)
Evidence (PubMed): 7528108, 19338388, 9548721, 7539720

Reaction 2: Kinesin-1 is a heterotetramer
Equation: 2 Kinesin-1 heavy chain + 2 Klc -> Kinesin-1
Takes place in: cytosol
Where:
  Kinesin-1 heavy chain = any of KIF5A (Khc), KIF5B (Khc)
  Kinesin-1 = complex of 2 Kinesin-1 heavy chain, 2 Klc
Evidence (PubMed): 3134048, 20547877, 3130248, 1607388

Reaction 3: Kinesin-7 is a dimer
Equation: 2 CENPE (cmet) -> CENP-E dimer
Takes place in: cytosol
Where:
  CENP-E dimer = complex of 2 CENPE (cmet)
Evidence (PubMed): 8743943, 12361599, 2022189, 18342609

Reaction 4: Kinesin-13 is a dimer
Equation: 2 Kinesin-13 monomers -> Kinesin-13 dimers
Takes place in: cytosol
Where:
  Kinesin-13 monomers = any of Homologues of KIF2B, KIF2A (Klp10A), Homologues of KIF2C
  Homologues of KIF2B = any of KIF2B (Klp10A), KIF2B (Klp59D), KIF2B (Klp59C)
  Homologues of KIF2C = any of KIF2C (Klp10A), KIF2C (Klp59D), KIF2C (Klp59C)
  Kinesin-13 dimers = any of KIF2A dimer, KIF2B dimer, MCAK dimer
  KIF2A dimer = complex of 2 KIF2A (Klp10A)
  KIF2B dimer = complex of 2 Homologues of KIF2B
  MCAK dimer = complex of 2 Homologues of KIF2C
Evidence (PubMed): 7822426, 17538014, 9989498

Reaction 5: Chromokinesins form dimers
Equation: 2 KIF4 -> Kinesin-4 homodimers
Takes place in: cytosol
Where:
  KIF4 = any of KIF4A (Klp3A), KIF4B (Klp3A)
  Kinesin-4 homodimers = any of KIF4A homodimer, KIF4B homodimer
  KIF4A homodimer = complex of 2 KIF4A (Klp3A)
  KIF4B homodimer = complex of 2 KIF4B (Klp3A)
Evidence (PubMed): 12606572, 15946846, 15326200, 8599929, 7929562

Reaction 6: Kinesin-6 and RACGAP1 form the heterotetrameric complex centralspindlin
Equation: 2 Kinesin-6 + 2 tum -> Centralspindlin
Takes place in: cytosol
Where:
  Kinesin-6 = any of KIF23 (pav), KIF20A (sub)
  Centralspindlin = complex of 2 Kinesin-6, 2 tum
Evidence (PubMed): 11782313, 1406973

Reaction 7: Kinesin-5 is a homotetramer
Equation: 4 KIF11 (Klp61F) -> Kinesin-5 homotetramer
Takes place in: cytosol
Where:
  Kinesin-5 homotetramer = complex of 4 KIF11 (Klp61F)
Evidence (PubMed): 15875026, 8083185, 17846176, 8548803

Genes (13): Khc, Klc, Klp10A, Klp3A, Klp59C, Klp59D, Klp61F, Klp64D, Klp68D, cmet, pav, sub, tum